Organism: Helianthus annuus
Source: MapMan bin assignment (PLAZA 5.0)

Component LFR (1):
HanXRQChr13g0423561

Component G2481-1 (3):
HanXRQChr03g0087821, HanXRQChr16g0510701, HanXRQChr17g0549311

Component DSSP-related (5):
HanXRQChr15g0488851 HanXRQChr07g0199821 HanXRQChr05g0157261 HanXRQChr05g0152701 HanXRQChr14g0432181

Component LUH (5):
HanXRQChr08g0234451, HanXRQChr00c0028g0571141, HanXRQChr13g0402111, HanXRQChr10g0317591, HanXRQChr10g0279751

MapMan bin: Chromatin organisation > nucleosome remodeling > SWI/SNF chromatin remodeling complexes > plant-specific components
Identifier: 12.4.1.3
Parent bin: Chromatin organisation > nucleosome remodeling > SWI/SNF chromatin remodeling complexes
Child terms with annotated genes: Chromatin organisation > nucleosome remodeling > SWI/SNF chromatin remodeling complexes > plant-specific components > component LFR (1); Chromatin organisation > nucleosome remodeling > SWI/SNF chromatin remodeling complexes > plant-specific components > component G2481-1 (3); Chromatin organisation > nucleosome remodeling > SWI/SNF chromatin remodeling complexes > plant-specific components > component DSSP-related (5); Chromatin organisation > nucleosome remodeling > SWI/SNF chromatin remodeling complexes > plant-specific components > component LUH (5)
